AGORA2 Lachnospiraceae nov ERR2230050: Pentose and glucuronate interconversions
Organism: Lachnospiraceae nov ERR2230050
13 reactions and 22 genes.
Reactions are grouped by the subsystem they have in other AGORA2 strains.

- D-Altronate → 2-Dehydro-3-deoxy-D-gluconate + Water in the cytoplasm. altronate hydrolase (EC 4.2.1.7), encoded by ERR2230050.contigs.RAST.CDS.2166 or ERR2230050.contigs.RAST.CDS.4222.
- 2-Dehydro-3-deoxy-D-gluconate + ATP → 2-Dehydro-3-deoxy-D-gluconate 6-phosphate + ADP + proton in the cytoplasm. 2-dehydro-3-deoxygluconokinase (EC 2.7.1.178, 2.7.1.45), encoded by ERR2230050.contigs.RAST.CDS.2170 or ERR2230050.contigs.RAST.CDS.2169.
- L-arabinose ⇌ L-Ribulose in the cytoplasm. L-arabinose isomerase (EC 5.3.1.4), encoded by ERR2230050.contigs.RAST.CDS.4269.
- D-glucuronate ⇌ D-Fructuronate in the cytoplasm. glucuronate isomerase (D-glucuronate) (EC 5.3.1.12), encoded by ERR2230050.contigs.RAST.CDS.2164.
- D-Mannonate + Nicotinamide adenine dinucleotide ⇌ D-Fructuronate + proton + Nicotinamide adenine dinucleotide - reduced in the cytoplasm. Mannonate oxidoreductase (EC 1.1.1.57), encoded by ERR2230050.contigs.RAST.CDS.5717 or ERR2230050.contigs.RAST.CDS.4836 or ERR2230050.contigs.RAST.CDS.1534.
- D-Galacturonate ⇌ D-Tagaturonate in the cytoplasm. glucuronate isomerase (D-galacturonate) (EC 5.3.1.12), encoded by ERR2230050.contigs.RAST.CDS.2164.
- D-Altronate + Nicotinamide adenine dinucleotide ⇌ proton + Nicotinamide adenine dinucleotide - reduced + D-Tagaturonate in the cytoplasm. tagaturonate reductase (EC 1.1.1.58), encoded by ERR2230050.contigs.RAST.CDS.413 or ERR2230050.contigs.RAST.CDS.3468.
- D-Mannonate → 2-Dehydro-3-deoxy-D-gluconate + Water in the cytoplasm. D-mannonate hydrolyase (EC 4.2.1.8), encoded by ERR2230050.contigs.RAST.CDS.2087 or ERR2230050.contigs.RAST.CDS.3645 or ERR2230050.contigs.RAST.CDS.1535.
- L-Ribulose 5-phosphate ⇌ D-xylulose 5-phosphate(2-) in the cytoplasm. L-ribulose-phosphate 4-epimerase (EC 5.1.3.4), encoded by ERR2230050.contigs.RAST.CDS.3270 or ERR2230050.contigs.RAST.CDS.4271 or ERR2230050.contigs.RAST.CDS.195 or ERR2230050.contigs.RAST.CDS.595.
- ATP + L-xylulose ⇌ ADP + proton + L-Xylulose 1-phosphate in the cytoplasm. Rhamnulokinase (EC 2.7.1.5), encoded by ERR2230050.contigs.RAST.CDS.3777 or ERR2230050.contigs.RAST.CDS.2101.
- Water + 2 Nicotinamide adenine dinucleotide + UDPglucose ⇌ 3 proton + 2 Nicotinamide adenine dinucleotide - reduced + UDP-D-glucuronate in the cytoplasm. UDPglucoseNAD+ oxidoreductase (EC 1.1.1.22), encoded by ERR2230050.contigs.RAST.CDS.2657.
- 3-dehydro-L-gulonate + Nicotinamide adenine dinucleotide phosphate ⇌ (4R,5S)-4,5,6-trihydroxy-2,3-dioxohexanoate + proton + Nicotinamide adenine dinucleotide phosphate - reduced in the cytoplasm. 3-Dehydro-L-gulonate:NAD+ 2-oxidoreductase (EC 1.1.1.130), encoded by ERR2230050.contigs.RAST.CDS.2113.
- (4R,5S)-4,5,6-trihydroxy-2,3-dioxohexanoate + proton + Nicotinamide adenine dinucleotide - reduced → 3-dehydro-L-gulonate + Nicotinamide adenine dinucleotide in the cytoplasm. 2,3 dioxo-L-gulonate reductase (EC 1.1.1.-), encoded by ERR2230050.contigs.RAST.CDS.2113.

Genes: ERR2230050.contigs.RAST.CDS.2113, ERR2230050.contigs.RAST.CDS.2166, ERR2230050.contigs.RAST.CDS.4222, ERR2230050.contigs.RAST.CDS.4269, ERR2230050.contigs.RAST.CDS.2170, ERR2230050.contigs.RAST.CDS.2169, ERR2230050.contigs.RAST.CDS.2164, ERR2230050.contigs.RAST.CDS.5717, ERR2230050.contigs.RAST.CDS.4836, ERR2230050.contigs.RAST.CDS.1534, ERR2230050.contigs.RAST.CDS.2087, ERR2230050.contigs.RAST.CDS.3645, ERR2230050.contigs.RAST.CDS.1535, ERR2230050.contigs.RAST.CDS.3270, ERR2230050.contigs.RAST.CDS.4271, ERR2230050.contigs.RAST.CDS.195, ERR2230050.contigs.RAST.CDS.595, ERR2230050.contigs.RAST.CDS.3777, ERR2230050.contigs.RAST.CDS.2101, ERR2230050.contigs.RAST.CDS.413, ERR2230050.contigs.RAST.CDS.3468, ERR2230050.contigs.RAST.CDS.2657